5-phospho-alpha-D-ribose 1-diphosphate biosynthesis in Cupriavidus plantarum

Class: Metabolic intermediate biosynthesis. Proteins placed by automatic annotation (unreviewed entries).

Sub-pathway: 5-phospho-alpha-D-ribose 1-diphosphate from D-ribose 5-phosphate (route I)
Step 1 of 1: ribose-phosphate diphosphokinase (EC 2.7.6.1). Genes: prs (C7419_1012513, A0A316F114)
  D-ribose 5-phosphate + ATP = 5-phospho-alpha-D-ribose 1-diphosphate + AMP + H(+) [RHEA:15609]

Sub-pathway: 5-phospho-alpha-D-ribose 1-diphosphate from D-ribose 5-phosphate (route II)
Step 3 of 3: ribose 1,5-bisphosphate phosphokinase (EC 2.7.4.23). Genes: phnN (C7419_101483, A0A316EXN9)
  alpha-D-ribose 1,5-bisphosphate + ATP = 5-phospho-alpha-D-ribose 1-diphosphate + ADP [RHEA:20109]
Step 3 of 3: ribose 1,5-bisphosphate phosphokinase (EC 2.7.4.23); thymidine phosphorylase (EC 2.4.2.4). Genes: phnN (C7419_103122, A0A316ES43)
  alpha-D-ribose 1,5-bisphosphate + ATP = 5-phospho-alpha-D-ribose 1-diphosphate + ADP [RHEA:20109]
  thymidine + phosphate = 2-deoxy-alpha-D-ribose 1-phosphate + thymine [RHEA:16037]
